A KEGG organism pathway
Organism: Bombus fervidus (golden northern bumble bee)
The steps and any description are KEGG's general ones. This genome's genes are matched to them by orthology.
Only part of this genome's gene assignments is listed here.

Reactions:
- L-Threonine => 2-Oxobutanoate. L-Threonine <=> 2-Oxobutanoate + Ammonia (R00996, EC 4.3.1.19). Catalysed by threonine dehydratase: Srr (139992588).

The pathway described above: Valine, leucine and isoleucine biosynthesis - Bombus fervidus (golden northern bumble bee)
KEGG pathway bfer00290
Class: Metabolism > Amino acid metabolism
